Organism: Streptomyces calvus. Proteins placed by automatic annotation (unreviewed entries).

Sub-pathway: XMP from IMP
Step 1 of 1: IMP dehydrogenase (EC 1.1.1.205). Genes: guaB (CD934_18915, A0A514JT42)
  IMP + NAD(+) + H2O = XMP + NADH + H(+) [RHEA:11708]

Pathway: XMP biosynthesis via de novo pathway (purine metabolism) in Streptomyces calvus.
